Lipoprotein biosynthesis (diacylglyceryl transfer) in Candidatus Gullanella endobia

Class: Protein modification. Proteins placed by automatic annotation (unreviewed entries).

Member: phosphatidylglycerol--prolipoprotein diacylglyceryl transferase (EC 2.5.1.145). Genes: lgt (FVIR_GE00054, A0A143WPZ8)
  L-cysteinyl-[prolipoprotein] + a 1,2-diacyl-sn-glycero-3-phospho-(1'-sn-glycerol) = an S-1,2-diacyl-sn-glyceryl-L-cysteinyl-[prolipoprotein] + sn-glycerol 1-phosphate + H(+) [RHEA:56712]
